Pathway: Ribosome biogenesis in eukaryotes - Scleropages formosus (Asian bonytongue)
KEGG pathway sfm03008
Organism: Scleropages formosus (Asian bonytongue) (Eukaryotes > Animals > Fishes > other Teleostei)
Derived from the reference map by orthology, which does not show that the pathway is active here.
Class: Genetic Information Processing > Translation

Ribosomes are the cellular factories responsible for making proteins. In eukaryotes, ribosome biogenesis involves the production and correct assembly of four rRNAs and about 80 ribosomal proteins. It requires hundreds of factors not present in the mature particle. In the absence of these proteins, ribosome biogenesis is stalled and cell growth is terminated even under optimal growth conditions. The primary pre-rRNA transcript is assembled into the 90S pre-ribosome, which contains both 40S and 60S assembly factors. Within this complex, the pre-rRNA is cleaved. pre-60S ribosomes are subjected to several sequential processing steps in the nucleoplasm involving numerous assembly intermediates before it is exported to the cytoplasm and matured into the 60S ribosomal subunit. The pre-40S ribosome is matured to the small ribosomal subunit in the cytoplasm by cleavage.

Genes:
- pop1 (108940695): ribonucleases P/MRP protein subunit POP1 [K01164; EC 3.1.26.5]
- 114909884: 5S ribosomal RNA [K01981]
- 114912052: 5S ribosomal RNA [K01981]
- 108922070: casein kinase II subunit alpha-like [K03097; EC 2.7.11.1]
- csnk2a2b (108926626): casein kinase II subunit alpha' [K03097; EC 2.7.11.1]
- 108933961: casein kinase II subunit alpha'-like [K03097; EC 2.7.11.1]
- 108936591: casein kinase II subunit alpha-like [K03097; EC 2.7.11.1]
- 108939430: casein kinase II subunit alpha isoform X1 [K03097; EC 2.7.11.1]
- csnk2a1 (108940660): casein kinase II subunit alpha-like [K03097; EC 2.7.11.1]
- 108927380: casein kinase II subunit beta [K03115]
- csnk2b (108935612): casein kinase II subunit beta [K03115]
- eif6 (108929824): translation initiation factor 6 [K03264]
- pop5 (108921813): ribonuclease P/MRP protein subunit POP5 [K03537; EC 3.1.26.5]
- pop4 (108937907): ribonuclease P protein subunit p29 [K03538; EC 3.1.26.5]
- rpp30 (108939580): ribonuclease P protein subunit p30 [K03539; EC 3.1.26.5]
- drosha (108927605): ribonuclease 3 [K03685; EC 3.1.26.3]
- gtpbp4 (108937497): nucleolar GTP-binding protein [K06943]
- riok1 (108927999): serine\/threonine-protein kinase RIO1 [K07178; EC 2.7.11.1]
- riok2 (108938477): serine\/threonine-protein kinase RIO2 [K07179; EC 2.7.11.1]
- nmd3 (108922474): 60S ribosomal export protein NMD3 [K07562]
- ran (108921800): GTP-binding nuclear protein Ran [K07936]
- 108925902: GTP-binding nuclear protein Ran isoform X1 [K07936]
- ran (108935951): GTP-binding nuclear protein Ran [K07936]
- rcl1 (108932625): RNA 3'-terminal phosphate cyclase-like protein [K11108]
- gar1 (108942711): H/ACA ribonucleoprotein complex subunit 1 [K11128]
- nhp2 (108936786): H/ACA ribonucleoprotein complex subunit 2 [K11129]
- nop10 (108930643): H/ACA ribonucleoprotein complex subunit 3 [K11130]
- dkc1 (108920058): H/ACA ribonucleoprotein complex subunit DKC1 [K11131; EC 5.4.99.-]
- nob1 (108941127): RNA-binding protein NOB1 [K11883]
- xrn1 (108926832): 5'-3' exoribonuclease 1 isoform X1 [K12618; EC 3.1.13.-]
- xrn2 (108929366): 5'-3' exoribonuclease 2 [K12619; EC 3.1.13.-]
- snu13b (108939966): U4/U6 small nuclear ribonucleoprotein SNU13 [K12845]
- rexo2 (108921552): oligoribonuclease, mitochondrial [K13288; EC 3.1.-.-]
- nxf1a (108925402): nuclear RNA export factor 1 isoform X1 [K14284]
- nxt2 (108925409): NTF2-related export protein 2 [K14285]
- xpo1b (108927150): exportin-1 isoform X1 [K14290]
- xpo1a (108933781): exportin-1-like [K14290]
- 114911119: small nucleolar RNA U3 [K14483]
- 114912238: small nucleolar RNA U3 [K14483]
- nat10 (108939461): N-acetyltransferase 10 [K14521; EC 2.3.1.-]
- rpp38 (108940720): ribonuclease P protein subunit p38 [K14523; EC 3.1.26.5]
- 108926298: ribonuclease P protein subunit p25-like protein [K14525; EC 3.1.26.5]
- rpp25b (108930145): ribonuclease P protein subunit p25-like protein [K14525; EC 3.1.26.5]
- rpp25l (108937280): ribonuclease P protein subunit p25-like protein isoform X1 [K14525; EC 3.1.26.5]
- pop7 (108934266): ribonuclease P protein subunit p20 [K14527; EC 3.1.26.5]
- rpp40 (108928002): ribonuclease P protein subunit p40 isoform X1 [K14530; EC 3.1.26.5]
- efl1 (108941197): ribosome assembly protein 1 [K14536; EC 3.6.5.-]
- gnl2 (108919199): nuclear GTP-binding protein [K14537]
- gnl3l (108918157): nuclear GTP-binding protein [K14538]
- gnl3 (108940197): nuclear GTP-binding protein [K14538]
- lsg1 (108937171): large subunit GTPase 1 [K14539; EC 3.6.1.-]
- nol6 (108938369): U3 small nucleolar RNA-associated protein 22 [K14544]
- rrp7a (108926039): ribosomal RNA-processing protein 7 [K14545]
- wdr43 (108922977): U3 small nucleolar RNA-associated protein 5 [K14546]
- 108929238: U3 small nucleolar RNA-associated protein 5 [K14546]
- utp4 (108926535): U3 small nucleolar RNA-associated protein 4 [K14548]
- utp15 (108925034): U3 small nucleolar RNA-associated protein 15 [K14549]
- heatr1 (108939663): U3 small nucleolar RNA-associated protein 10 [K14550]
- wdr75 (108924220): NET1-associated nuclear protein 1 (U3 small nucleolar RNA-associated protein 17) [K14552]
- utp18 (108932939): U3 small nucleolar RNA-associated protein 18 [K14553]
- wdr36 (108924947): U3 small nucleolar RNA-associated protein 21 [K14554]
- tbl3 (108935705): U3 small nucleolar RNA-associated protein 13 [K14555]
- wdr3 (108926919): U3 small nucleolar RNA-associated protein 12 [K14556]
- utp6 (108939768): U3 small nucleolar RNA-associated protein 6 [K14557]
- pwp2h (108926837): periodic tryptophan protein 2 [K14558]
- mphosph10 (108931153): U3 small nucleolar RNA-associated protein MPP10 [K14559]
- imp3 (108921732): U3 small nucleolar ribonucleoprotein protein IMP3 [K14560]
- imp4 (108931235): U3 small nucleolar ribonucleoprotein protein IMP4 [K14561]
- fbl (108919150): rRNA 2'-O-methyltransferase fibrillarin [K14563; EC 2.1.1.-]
- nop56 (108938935): nucleolar protein 56 [K14564]
- nop58 (108920720): nucleolar protein 58 [K14565]
- fcf1 (108930722): U3 small nucleolar RNA-associated protein 24 [K14566]
- 108930999: U3 small nucleolar RNA-associated protein 14 [K14567]
- emg1 (108925023): rRNA small subunit pseudouridine methyltransferase Nep1 [K14568; EC 2.1.1.260]
- bms1 (108940453): ribosome biogenesis protein BMS1 [K14569]
- rexo1 (108919900): RNA exonuclease [K14570; EC 3.1.-.-]
- rexo5 (108926550): RNA exonuclease [K14570; EC 3.1.-.-]
- 108926577: RNA exonuclease [K14570; EC 3.1.-.-]
- nvl (108942623): ribosome biogenesis ATPase [K14571]
- mdn1 (108929294): midasin [K14572]
- rbm28 (108936618): nucleolar protein 4 [K14573]
- sbds (108922428): ribosome maturation protein SDO1 [K14574]
- afg2a (108938714): ATPase family protein 2 homolog isoform X1 [K14575]
- ak6 (108938971): adenylate kinase [K18532; EC 2.7.4.3]
